Pyridoxine 5'-phosphate biosynthesis in Desulfonema ishimotonii

Class: Cofactor biosynthesis. Proteins placed by automatic annotation (unreviewed entries).

Sub-pathway: pyridoxine 5'-phosphate from D-erythrose 4-phosphate
Step 3 of 5: phosphoserine transaminase (EC 2.6.1.52). Genes: serC (DENIS_2004, A0A401FVT0)
  4-(phosphooxy)-L-threonine + 2-oxoglutarate = (R)-3-hydroxy-2-oxo-4-phosphooxybutanoate + L-glutamate [RHEA:16573]
  O-phospho-L-serine + 2-oxoglutarate = 3-phosphooxypyruvate + L-glutamate [RHEA:14329]
